Protoheme biosynthesis in Bergeyella zoohelcum ATCC 43767

Class: Porphyrin-containing compound metabolism. Proteins placed by automatic annotation (unreviewed entries).

Sub-pathway: protoheme from protoporphyrin-IX
Step 1 of 1: protoporphyrin ferrochelatase (EC 4.98.1.1); coproporphyrin ferrochelatase (EC 4.99.1.9). Genes: hemH (HMPREF9699_01773, K1MHJ2)
  heme b + 2 H(+) = protoporphyrin IX + Fe(2+) [RHEA:22584]
  Fe-coproporphyrin III + 2 H(+) = coproporphyrin III + Fe(2+) [RHEA:49572]
